Protein homeostasis > ubiquitin-proteasome system > ubiquitin-fold protein conjugation > URM conjugation > ubiquitin-fold protein (URM1)
Prasinoderma coloniale, MapMan bin assignment (PLAZA 5.0)

Identifier: 19.2.2.7.1
Parent bin: Protein homeostasis > ubiquitin-proteasome system > ubiquitin-fold protein conjugation > URM conjugation

Genes assigned to this bin (1):
- PRCOL_00003278
